Histidine metabolism - Amycolatopsis mongoliensis
KEGG pathway amog00340
Organism: Amycolatopsis mongoliensis (Prokaryotes > Bacteria > Actinomycetota > Amycolatopsis)
Projected from a reference pathway through KEGG orthologs, so not all of it need apply to this organism.
Class: Metabolism > Amino acid metabolism

[Histidine biosynthesis, PRPP => histidine (module M00026, complete in this genome)]
Step 1: 5-Phospho-alpha-D-ribose 1-diphosphate <=> 1-(5-Phospho-D-ribosyl)-ATP. 1-(5-Phospho-D-ribosyl)-ATP + Diphosphate <=> ATP + 5-Phospho-alpha-D-ribose 1-diphosphate (R01071, EC 2.4.2.17). Catalysed by ATP phosphoribosyltransferase: hisG (QRX60_38585).
Step 2: 1-(5-Phospho-D-ribosyl)-ATP => Phosphoribosyl-AMP. 1-(5-Phospho-D-ribosyl)-ATP + H2O <=> Phosphoribosyl-AMP + Diphosphate (R04035, EC 3.6.1.31). Catalysed by phosphoribosyl-ATP pyrophosphohydrolase: QRX60_38590.
Step 3: Phosphoribosyl-AMP => 5-(5-Phospho-D-ribosylaminoformimino)-1-(5-phosphoribosyl)-imidazole-4-carboxamide. Phosphoribosyl-AMP + H2O <=> 5-(5-Phospho-D-ribosylaminoformimino)-1-(5-phosphoribosyl)-imidazole-4-carboxamide (R04037, EC 3.5.4.19). Catalysed by phosphoribosyl-AMP cyclohydrolase: hisI (QRX60_25160).
Step 4: 5-(5-Phospho-D-ribosylaminoformimino)-1-(5-phosphoribosyl)-imidazole-4-carboxamide <=> N-(5'-Phospho-D-1'-ribulosylformimino)-5-amino-1-(5''-phospho-D-ribosyl)-4-imidazolecarboxamide (R04640, EC 5.3.1.16). Catalysed by phosphoribosyl isomerase A: priA (QRX60_25100).
Step 5: N-(5'-Phospho-D-1'-ribulosylformimino)-5-amino-1-(5''-phospho-D-ribosyl)-4-imidazolecarboxamide => D-erythro-1-(Imidazol-4-yl)glycerol 3-phosphate. N-(5'-Phospho-D-1'-ribulosylformimino)-5-amino-1-(5''-phospho-D-ribosyl)-4-imidazolecarboxamide + L-Glutamine <=> D-erythro-1-(Imidazol-4-yl)glycerol 3-phosphate + 1-(5'-Phosphoribosyl)-5-amino-4-imidazolecarboxamide + L-Glutamate (R04558, EC 4.3.2.10). Catalysed by imidazole glycerol-phosphate synthase subunit HisF: hisF (QRX60_25150); imidazole glycerol-phosphate synthase subunit HisH: hisH (QRX60_25095).
Step 6: D-erythro-1-(Imidazol-4-yl)glycerol 3-phosphate => 3-(Imidazol-4-yl)-2-oxopropyl phosphate. D-erythro-1-(Imidazol-4-yl)glycerol 3-phosphate <=> 3-(Imidazol-4-yl)-2-oxopropyl phosphate + H2O (R03457, EC 4.2.1.19). Catalysed by imidazoleglycerol-phosphate dehydratase: hisB (QRX60_25020).
Step 7: 3-(Imidazol-4-yl)-2-oxopropyl phosphate <=> L-Histidinol phosphate. L-Histidinol phosphate + 2-Oxoglutarate <=> 3-(Imidazol-4-yl)-2-oxopropyl phosphate + L-Glutamate (R03243, EC 2.6.1.9). Catalysed by histidinol-phosphate aminotransferase: hisC (QRX60_09965), cobC (QRX60_23720), QRX60_25015.
Step 8: L-Histidinol phosphate => L-Histidinol. L-Histidinol phosphate + H2O <=> L-Histidinol + Orthophosphate (R03013, EC 3.1.3.15). Catalysed by histidinol-phosphatase (PHP family): QRX60_37465; histidinol-phosphatase: hisN (QRX60_06405).
Step 9: L-Histidinol => L-Histidinal. L-Histidinol + NAD+ <=> L-Histidinal + NADH + H+ (R03012, EC 1.1.1.23). Catalysed by histidinol dehydrogenase: hisD (QRX60_25010).
Step 10: L-Histidinal => L-Histidine. L-Histidinal + H2O + NAD+ <=> L-Histidine + NADH + H+ (R01163, EC 1.1.1.23). Catalysed by histidinol dehydrogenase: hisD.

[Ergothioneine biosynthesis, bacteria, histidine => ergothioneine (module M01062, partly present)]
Step 1: L-Glutamate + L-Cysteine => gamma-L-Glutamyl-L-cysteine. ATP + L-Glutamate + L-Cysteine <=> ADP + Orthophosphate + gamma-L-Glutamyl-L-cysteine (R00894, EC 6.3.2.2). Catalysed by glutamate---cysteine ligase: QRX60_38830.
Step 2: New starting compound: L-Histidine => Hercynine. L-Histidine + 3 S-Adenosyl-L-methionine + H+ <=> Hercynine + 3 S-Adenosyl-L-homocysteine (R01169, EC 2.1.1.44). Catalysed by L-histidine Nalpha-methyltransferase: egtD (QRX60_38815).
Step 3: gamma-L-Glutamyl-L-cysteine + Hercynine => gamma-L-Glutamyl-S-(hercyn-2-yl)-L-cysteine S-oxide. Hercynine + gamma-L-Glutamyl-L-cysteine + Oxygen <=> gamma-L-Glutamyl-S-(hercyn-2-yl)-L-cysteine S-oxide + H2O (R11013, EC 1.14.99.50). Catalysed by gamma-glutamyl hercynylcysteine S-oxide synthase: egtB (QRX60_38825).
Step 4: gamma-L-Glutamyl-S-(hercyn-2-yl)-L-cysteine S-oxide => S-(Hercyn-2-yl)-L-cysteine S-oxide. gamma-L-Glutamyl-S-(hercyn-2-yl)-L-cysteine S-oxide + H2O <=> S-(Hercyn-2-yl)-L-cysteine S-oxide + L-Glutamate (R11021, EC 3.5.1.118). Catalysed by gamma-glutamyl hercynylcysteine S-oxide hydrolase: egtC (QRX60_38820).
Step 5: S-(Hercyn-2-yl)-L-cysteine S-oxide => Ergothioneine. Reaction R11023. No gene is listed for this step.

[Histidine degradation, histidine => N-formiminoglutamate => glutamate (module M00045, partly present)]
Step 1: L-Histidine => Urocanate. L-Histidine <=> Urocanate + Ammonia (R01168, EC 4.3.1.3). Catalysed by histidine ammonia-lyase: hutH (QRX60_04925), QRX60_26040.
Step 2: Urocanate => 4-Imidazolone-5-propanoate. 4-Imidazolone-5-propanoate <=> Urocanate + H2O (R02914, EC 4.2.1.49). Catalysed by urocanate hydratase: QRX60_04920.
Step 3: 4-Imidazolone-5-propanoate => N-Formimino-L-glutamate. 4-Imidazolone-5-propanoate + H2O <=> N-Formimino-L-glutamate (R02288, EC 3.5.2.7). Catalysed by imidazolonepropionase: hutI (QRX60_04905).
Step 4: N-Formimino-L-glutamate => N-Formyl-L-glutamate. Reaction R02286. No gene is listed for this step.
Step 5: N-Formyl-L-glutamate => L-Glutamate. Reaction R00525. No gene is listed for this step.

[Further reactions]
  Imidazole-4-acetaldehyde => Imidazole-4-acetate. Imidazole-4-acetaldehyde + NAD+ + H2O <=> Imidazole-4-acetate + NADH + H+ (R04065, EC 1.2.1.3). Catalysed by aldehyde dehydrogenase (NAD+): QRX60_06880, QRX60_23400, QRX60_45415, QRX60_45500.

[Modules complete in this genome]
  Histidine biosynthesis, PRPP => histidine (M00026)
